L-kynurenine degradation in Callorhinchus milii

Class: Amino-acid degradation. Proteins placed by automatic annotation (unreviewed entries).

Sub-pathway: L-alanine and anthranilate from L-kynurenine
Step 1 of 1: kynureninase (EC 3.7.1.3). Genes: KYNU (A0A4W3I7G1)
  L-kynurenine + H2O = anthranilate + L-alanine + H(+) [RHEA:16813]
  3-hydroxy-L-kynurenine + H2O = 3-hydroxyanthranilate + L-alanine + H(+) [RHEA:25143]
Step 1 of 1: kynureninase (EC 3.7.1.3). Genes: KYNU (A0A4W3I7G7)
  3-hydroxy-L-kynurenine + H2O = 3-hydroxyanthranilate + L-alanine + H(+) [RHEA:25143]
  L-kynurenine + H2O = anthranilate + L-alanine + H(+) [RHEA:16813]

Sub-pathway: kynurenate from L-kynurenine
Step 1 of 2: kynurenine--oxoglutarate transaminase (EC 2.6.1.7); cysteine-S-conjugate beta-lyase (EC 4.4.1.13); kynurenine--glyoxylate transaminase (EC 2.6.1.63). Genes: V9KR71, ENSCMIG00000007963.1 (A0A4W3HMP7)
  L-kynurenine + 2-oxoglutarate = kynurenate + L-glutamate + H2O [RHEA:65560]
  an S-substituted L-cysteine + H2O = a thiol + pyruvate + NH4(+) [RHEA:18121]
  L-kynurenine + glyoxylate = kynurenate + glycine + H2O [RHEA:65896]
  3-hydroxy-L-kynurenine + glyoxylate = xanthurenate + glycine + H2O [RHEA:65900]
